# Photosynthesis > photophosphorylation > cytochrome b6/f complex > assembly > assembly factor (HCF222)

Organism: Gossypium hirsutum
Source: MapMan bin assignment (PLAZA 5.0)

Genes assigned to this bin (2):
- Gohir.A07G179900
- Gohir.D07G186800

Identifier: 1.1.2.9.4
Parent bin: Photosynthesis > photophosphorylation > cytochrome b6/f complex > assembly
